# OPRK1
Organism: Gallus gallus

Ligands in cell-cell communication lists:
PDYN: listed by ConnectomeDB2025; inferred from the human pair; PMID 39009835, 7869844
PENK: listed by ConnectomeDB2025; inferred from the human pair; PMID 8624732
POMC: listed by ConnectomeDB2025; inferred from the human pair; PMID 8624732